A KEGG organism pathway
Organism: Acetobacter oryzoeni (Prokaryotes > Bacteria > Alphaproteobacteria > Acetobacter)
Derived from the reference map by orthology, which does not show that the pathway is active here.

Interactions and regulation (reference wiring, genes placed by orthology)
* Key: -> activation, -| inhibition, => induced expression, =| repressed expression, --- binding, -+- dissociation, ..> indirect effect, -/- lost interaction, ... state change.
* beta-Lactam antibiotics -| EOV40_000550 [mrcA]; mrdA; EOV40_008815 [ftsI]; the complex of EOV40_000925 [acrB]/EOV40_004145 [acrB] + EOV40_000920 [acrA]/EOV40_004150 [acrA] + EOV40_005765 [tolC] group (EOV40_005765 [tolC], EOV40_007105 [tolC], EOV40_000930 [oprM], EOV40_004155 [oprM], EOV40_004365 [oprM], EOV40_007310 [oprM])

Genes
* EOV40_000920: efflux RND transporter periplasmic adaptor subunit [K03585]
* EOV40_004150: efflux RND transporter periplasmic adaptor subunit [K03585]
* EOV40_000925: efflux RND transporter permease subunit [K18138]
* EOV40_004145: efflux RND transporter permease subunit [K18138]
* EOV40_000930: efflux transporter outer membrane subunit [K18139]
* EOV40_004155: efflux transporter outer membrane subunit [K18139]
* EOV40_004365: efflux transporter outer membrane subunit [K18139]
* EOV40_007310: efflux transporter outer membrane subunit [K18139]
* EOV40_005765: TolC family outer membrane protein [K12340]
* EOV40_007105: TolC family protein [K12340]
* EOV40_000550: PBP1A family penicillin-binding protein [K05366; EC 2.4.99.28, 3.4.16.4]
* mrdA (EOV40_000590): penicillin-binding protein 2 [K05515; EC 3.4.16.4]
* EOV40_008815: penicillin-binding protein 2 [K03587; EC 3.4.16.4]

The pathway described above: beta-Lactam resistance - Acetobacter oryzoeni
KEGG pathway aoy01501
Class: Human Diseases > Drug resistance: antimicrobial
